Organism: Rathayibacter toxicus. Proteins placed by automatic annotation (unreviewed entries).

Member: purine-nucleoside phosphorylase (EC 2.4.2.1). Genes: VT73_00230 (A0A0C5BB12)
  a purine 2'-deoxy-D-ribonucleoside + phosphate = a purine nucleobase + 2-deoxy-alpha-D-ribose 1-phosphate [RHEA:36431]

Pathway: purine nucleoside salvage (purine metabolism) in Rathayibacter toxicus.
